AGORA2 Tetragenococcus koreensis KCTC 3924, a genome-scale metabolic model of Tetragenococcus koreensis KCTC 3924: subsystems with one or two reactions

Pentose and glucuronate interconversions
1. L-arabinitol:NADP oxidoreductase (ABTOXy), EC 1.1.1.21
   L-arabinitol + NADP+ ⇌ L-arabinose + H+ + NADPH  (cytosol)
   Genes: Tetragenococcus_koreensis_KCTC_3924__.RAST.CDS.1485 or Tetragenococcus_koreensis_KCTC_3924__.RAST.CDS.2235 or Tetragenococcus_koreensis_KCTC_3924__.RAST.CDS.2234 or Tetragenococcus_koreensis_KCTC_3924__.RAST.CDS.1487 or Tetragenococcus_koreensis_KCTC_3924__.RAST.CDS.2088 or Tetragenococcus_koreensis_KCTC_3924__.RAST.CDS.189 or Tetragenococcus_koreensis_KCTC_3924__.RAST.CDS.2197 or Tetragenococcus_koreensis_KCTC_3924__.RAST.CDS.991 or Tetragenococcus_koreensis_KCTC_3924__.RAST.CDS.1023
2. xylose isomerase (XYLI1), EC 5.3.1.5
   aldehydo-D-xylose ⇌ D-xylulose  (cytosol)
   Genes: Tetragenococcus_koreensis_KCTC_3924__.RAST.CDS.2346

Fatty acid oxidation
1. Acetyl Coenzyme A Acp Transacylase (ACOATA), EC 2.3.1.38
   acyl carrier protein + Acetyl-CoA ⇌ Acetyl-ACP + CoA  (cytosol)
   Genes: Tetragenococcus_koreensis_KCTC_3924__.RAST.CDS.279 and Tetragenococcus_koreensis_KCTC_3924__.RAST.CDS.275
2. Malonyl Coenzyme A-Acp Transacylase (MCOATA), EC 2.3.1.85
   acyl carrier protein + Malonyl-CoA ⇌ CoA + Malonyl-[acyl-carrier protein]  (cytosol)
   Genes: Tetragenococcus_koreensis_KCTC_3924__.RAST.CDS.277

Biotin metabolism
1. biotin-carboxyl-carrier-protein:carbon-dioxide ligase (ADP-forming) (BTNCLi)
   Holocarboxylase (biotin covalent bound to Lys residue of apoC) + ATP + Bicarbonate → ADP + Carboxybiotin-carboxyl-carrier protein + H+ + phosphate  (cytosol)
   Genes: Tetragenococcus_koreensis_KCTC_3924__.RAST.CDS.2028 and unknown gene and Tetragenococcus_koreensis_KCTC_3924__.RAST.CDS.280 and Tetragenococcus_koreensis_KCTC_3924__.RAST.CDS.282

Benzoate degradation
1. 4-carboxymuconolactone decarboxylase (CMLDC), EC 4.1.1.44
   2-Carboxy-2,5-dihydro-5-oxofuran-2-acetate + H+ → 5-Oxo-4,5-dihydrofuran-2-acetate + CO2  (cytosol)
   Genes: Tetragenococcus_koreensis_KCTC_3924__.RAST.CDS.2582

Heme synthesis
1. Coproporphyrinogen Oxidase (O2 Required) (CPPPGO), EC 1.3.3.3
   Coproporphyrinogen III + 2 H+ + O2 → 2 CO2 + 2 H2O + Protoporphyrinogen IX  (cytosol)
   Genes: Tetragenococcus_koreensis_KCTC_3924__.RAST.CDS.526

Lipopolysaccharide biosynthesis
1. glucosyltransferase III (LPS core synthesis) (GLCTR3), EC 2.4.1.-
   glucosyl-galactosyl-glucosyl-inner core oligosaccharide lipid A + UDPglucose → glucosyl-glucosyl-galactosyl-glucosyl-inner core oligosaccharide lipid A + H+ + UDP  (cytosol)
   Genes: Tetragenococcus_koreensis_KCTC_3924__.RAST.CDS.2134

tRNA Charging
1. Glutamyl-tRNA synthetase (GLUTRS), EC 6.1.1.17
   ATP + L-glutamate + tRNA (Glu) → AMP + L-Glutamyl-tRNA(Glu) + Diphosphate  (cytosol)
   Genes: Tetragenococcus_koreensis_KCTC_3924__.RAST.CDS.2084

Miscellaneous
1. Carboxylic Acid Dissociation (H2CO3D), EC 4.2.1.1
   CO2 + H2O ⇌ H+ + Bicarbonate  (cytosol)

Histidine metabolism
1. histidinol-phosphatase (HISTP), EC 3.1.3.15
   H2O + L-Histidinol phosphate → L-Histidinol + phosphate  (cytosol)
   Genes: Tetragenococcus_koreensis_KCTC_3924__.RAST.CDS.2194
2. Imidazole Acetaldeyde Dehydrogenase (IMACTD), EC 1.2.1.3
   H2O + imidazole-4-acetaldehyde + NAD+ → 2 H+ + imidazol-4-ylacetate + NADH  (cytosol)
   Genes: Tetragenococcus_koreensis_KCTC_3924__.RAST.CDS.456 or Tetragenococcus_koreensis_KCTC_3924__.RAST.CDS.670

Unassigned
1. Oxaloacetate Decarboxylase (OAADC), EC 1.1.1.38, 1.1.1.40, 4.1.1.-, 4.1.1.3
   H+ + Oxaloacetate → CO2 + Pyruvate  (cytosol)
   Genes: Tetragenococcus_koreensis_KCTC_3924__.RAST.CDS.452 or Tetragenococcus_koreensis_KCTC_3924__.RAST.CDS.455
2. ATP:(R)-Glycerate 3-Phosphotransferase Ec:2.7.1.31 (r0339)
   ATP + D-glycerate → 3-Phospho-D-glycerate + ADP + H+  (cytosol)
   Genes: Tetragenococcus_koreensis_KCTC_3924__.RAST.CDS.1997

Aminophosphonate metabolism
1. phosphonoacetaldehyde hydrolase (PACTH), EC 3.11.1.1
   H2O + Phosphonoacetaldehyde → Acetaldehyde + phosphate  (cytosol)
   Genes: Tetragenococcus_koreensis_KCTC_3924__.RAST.CDS.1250

Oxidative phosphorylation
1. Inorganic Diphosphatase (PPA), EC 3.6.1.1
   H2O + Diphosphate → H+ + 2 phosphate  (cytosol)
   Genes: Tetragenococcus_koreensis_KCTC_3924__.RAST.CDS.809

Plant polysaccharide degradation
1. raffinose hydrolyzing enzyme (RAFH), EC 3.2.1.26
   H2O + Raffinose → D-Fructose + Melibiose  (cytosol)
   Genes: Tetragenococcus_koreensis_KCTC_3924__.RAST.CDS.394

Lipoate metabolism
1. RE1944 (RE1944C), EC 2.3.1.65
   ATP + Lipoate ⇌ lipoyl-AMP(1-) + Diphosphate  (cytosol)
   Genes: Tetragenococcus_koreensis_KCTC_3924__.RAST.CDS.52 or Tetragenococcus_koreensis_KCTC_3924__.RAST.CDS.2385

Others
1. Peptide-methionine thioredoxin-disulfide S-oxidoreductase (TRDOXOX)
   H2O + Peptide-L-methionine + Oxidized thioredoxin ⇌ Peptide-L-methionine (R)-S-oxide + Reduced thioredoxin  (cytosol)
   Genes: Tetragenococcus_koreensis_KCTC_3924__.RAST.CDS.1510

Sulfur metabolism
1. Thioredoxin reductase (EC 1.8.1.9) (TRDRr)
   H+ + NADPH + Oxidized thioredoxin ⇌ NADP+ + Reduced thioredoxin  (cytosol)
   Genes: Tetragenococcus_koreensis_KCTC_3924__.RAST.CDS.902 or Tetragenococcus_koreensis_KCTC_3924__.RAST.CDS.2534 or Tetragenococcus_koreensis_KCTC_3924__.RAST.CDS.1866